Organism: Glycine max
Source: MapMan bin assignment (MapMan store resource 533)

Transferase (1):
- LOC100783128 (acyl transferase 4)

Laccase (19):
- LOC100783768 (laccase-17)
- LOC100785096 (laccase-4)
- LOC100786722 (laccase-4)
- LOC100811833 (laccase-2)
- LOC100782018 (laccase-4)
- LOC100806074 (laccase-17)
- LOC100779825 (laccase-4)
- LOC100796779 (laccase-4)
- LOC100799138 (laccase-4)
- LOC100775771 (laccase-17)
- LOC100813570 (laccase-17)
- LOC100777925 (laccase-17)
- LOC100795932 (laccase-17)
- LOC100797234 (laccase-4)
- LOC100810993 (laccase-17)
- LOC100798416 (laccase-17)
- LOC100806257 (laccase-4)
- LOC100811534 (laccase-17)
- LOC100792688 (laccase-2)

Peroxidase (7):
LOC100795020, LOC100810663, LOC100811204, LOC100788562, LOC100777733, LOC102667724, LOC102660391

MapMan bin: Cell wall organisation > lignin > monolignol conjugation and polymerization
Identifier: 21.6.2
Parent bin: Cell wall organisation > lignin
Child terms with annotated genes: Cell wall organisation > lignin > monolignol conjugation and polymerization > p-coumaroyl-CoA:monolignol transferase (PMT) (1); Cell wall organisation > lignin > monolignol conjugation and polymerization > lignin laccase (19); Cell wall organisation > lignin > monolignol conjugation and polymerization > lignin peroxidase (7)
